A KEGG organism pathway
Organism: Mycobacterium lepromatosis (Prokaryotes > Bacteria > Actinomycetota > Mycobacterium)
Projected from a reference pathway through KEGG orthologs, so not all of it need apply to this organism.

## Reactions
1-Hydroxymethylnaphthalene => 1-Naphthaldehyde. 1-Hydroxymethylnaphthalene + NAD+ <=> 1-Naphthaldehyde + NADH + H+ (R06917, EC 1.1.1.1). Catalysed by S-(hydroxymethyl)glutathione dehydrogenase / alcohol dehydrogenase: adhB (MLPF_2517); alcohol dehydrogenase, propanol-preferring: adhP (MLPF_3165).
(2-Naphthyl)methanol => 2-Naphthaldehyde. (2-Naphthyl)methanol + NAD+ <=> 2-Naphthaldehyde + NADH + H+ (R06927, EC 1.1.1.1). Catalysed by S-(hydroxymethyl)glutathione dehydrogenase / alcohol dehydrogenase: adhB; alcohol dehydrogenase, propanol-preferring: adhP.

The pathway described above: Naphthalene degradation - Mycobacterium lepromatosis
KEGG pathway mlm00626
Class: Metabolism > Xenobiotics biodegradation and metabolism
